EMBL GEMs Gillisia limnaea DSM 15749: Alternate Carbon Metabolism
Organism: Gillisia limnaea DSM 15749
81 reactions and 55 genes.
The model file names no subsystems; reactions are grouped by the subsystem or pathway that their identifiers have in BiGG, VMH, KEGG or MetaCyc, so a group may be only a fragment of its pathway.

1. Arabinose-5-phosphate isomerase, EC 5.3.1.13
   D-Ribulose 5-phosphate ⇌ D-Arabinose 5-phosphate  (cytosol)
   Genes: WP_006989973.1

2. N-acetylmuramate 6-phosphate hydrolase, EC 4.2.1.126
   N-acetylmuramate 6-phosphate + H2O → N-Acetyl-D-glucosamine 6-phosphate + D-Lactate  (cytosol)
   Genes: WP_006989021.1

3. N-acetylmannosamine 6-phosphate epimerase, EC 5.1.3.9
   N-Acetyl-D-mannosamine 6-phosphate ⇌ N-Acetyl-D-glucosamine 6-phosphate  (cytosol)

4. N-Acetylneuraminate lyase, EC 4.1.3.3
   N-Acetylneuraminate → N-Acetyl-D-mannosamine + Pyruvate  (cytosol)

5. N-acetyl-D-mannosamine kinase, EC 2.7.1.60
   N-Acetyl-D-mannosamine + ATP → N-Acetyl-D-mannosamine 6-phosphate + ADP + H+  (cytosol)

6. Methylisocitrate lyase, EC 4.1.3.30
   Methylisocitrate ⇌ Pyruvate + Succinate  (cytosol)

7. Aldehyde dehydrogenase (phenylacetaldehyde, NAD), EC 1.2.1.5
   H2O + Nicotinamide adenine dinucleotide + Phenylacetaldehyde ⇌ 2 H+ + Nicotinamide adenine dinucleotide - reduced + Phenylacetic acid  (cytosol)

8. Aldehyde dehydrogenase (propanal, NADP)
   H2O + Nicotinamide adenine dinucleotide phosphate + Propanal → 2 H+ + Nicotinamide adenine dinucleotide phosphate - reduced + Propionate (n-C3:0)  (cytosol)
   Genes: WP_006988203.1

9. Acetate-CoA ligase (ADP-forming), EC 6.2.1.13
   ATP + Coenzyme A + Propionate (n-C3:0) → ADP + Phosphate + Propanoyl-CoA  (cytosol)
   Genes: WP_006990355.1

10. 2-methylcitrate synthase, EC 2.3.3.5
   H2O + Oxaloacetate + Propanoyl-CoA → 2-Methylcitrate + Coenzyme A + H+  (cytosol)

11. 2-methylcitrate dehydratase, EC 4.2.1.79
   2-Methylcitrate → Cis-2-Methylaconitate + H2O  (cytosol)

12. 2-methylisocitrate dehydratase, EC 4.2.1.99
   Cis-2-Methylaconitate + H2O ⇌ Methylisocitrate  (cytosol)
   Genes: WP_084810959.1

13. Pyruvate synthase
   2-Oxobutanoate + Coenzyme A + Ferredoxin (oxidized form 4:2) ⇌ CO2 + H+ + Propanoyl-CoA + Ferredoxin (reduced form 4:2)  (cytosol)

14. 3-methyl-2-oxopentanoate dehydrogenase (ferredoxin)
   (S)-3-Methyl-2-oxopentanoate + Coenzyme A + Ferredoxin (oxidized form 4:2) ⇌ CO2 + H+ + 2-Methylbutanoyl-CoA + Ferredoxin (reduced form 4:2)  (cytosol)

15. Phosphate acetyltransferase, EC 2.3.1.8
   Phosphate + Propanoyl-CoA → Coenzyme A + Propanoyl phosphate  (cytosol)
   Genes: WP_006987427.1

16. Propionate kinase, EC 2.7.2.15
   ADP + Propanoyl phosphate ⇌ ATP + Propionate (n-C3:0)  (cytosol)
   Genes: WP_006987426.1

17. L-fucose isomerase, EC 5.3.1.3
   D Arabinose ⇌ D-Ribulose  (cytosol)
   Genes: WP_040506452.1

18. Arginine deiminase, EC 3.5.3.6
   L-Arginine + H2O → L-Citrulline + Ammonium  (cytosol)
   Genes: WP_006988517.1

19. 3,5-cyclic-nucleotide phosphodiesterase
   H2O + Cyclic diguanosine monophosphate → H+ + 5-Phosphoguanylyl(3->5)guanosine  (cytosol)
   Genes: WP_006988775.1 or WP_006989283.1 or WP_006989398.1 or WP_006989939.1

20. Deoxyribokinase, EC 2.7.1.15
   ATP + Deoxyribose → 2-Deoxy-D-ribose 5-phosphate + ADP + H+  (cytosol)
   Genes: WP_006987487.1 or WP_006987690.1

21. Deoxyribose-phosphate aldolase, EC 4.1.2.4
   2-Deoxy-D-ribose 5-phosphate → Acetaldehyde + Glyceraldehyde 3-phosphate  (cytosol)
   Genes: WP_006990198.1

22. Aldehyde dehydrogenase (acetaldehyde, NAD), EC 1.2.1.5
   Acetaldehyde + H2O + Nicotinamide adenine dinucleotide → Acetate + 2 H+ + Nicotinamide adenine dinucleotide - reduced  (cytosol)
   Genes: WP_006988203.1 or WP_006988892.1 or WP_006990301.1

23. Aldehyde dehydrogenase (acetaldehyde, NADP), EC 1.2.1.5
   Acetaldehyde + H2O + Nicotinamide adenine dinucleotide phosphate → Acetate + 2 H+ + Nicotinamide adenine dinucleotide phosphate - reduced  (cytosol)
   Genes: WP_006988203.1

24. Tagatose-bisphosphate aldolase, EC 4.1.2.40
   D-Tagatose 1,6-biphosphate ⇌ Dihydroxyacetone phosphate + Glyceraldehyde 3-phosphate  (cytosol)

25. Glycerol-3-phosphate dehydrogenase (NADP), EC 1.1.1.94
   Glycerol 3-phosphate + Nicotinamide adenine dinucleotide phosphate ⇌ Dihydroxyacetone phosphate + H+ + Nicotinamide adenine dinucleotide phosphate - reduced  (cytosol)
   Genes: WP_006989132.1

26. Beta-fructofuranosidase, EC 3.2.1.26
   H2O + Sucrose 6-phosphate → D-Fructose + D-Glucose 6-phosphate  (cytosol)
   Genes: WP_006989509.1 or WP_084810955.1

27. Hexokinase (D-fructose:ATP), EC 2.7.1.4
   ATP + D-Fructose → ADP + D-Fructose 6-phosphate + H+  (cytosol)
   Genes: WP_006989510.1

28. D-fructose 6-phosphate phosphatase
   D-Fructose 6-phosphate + H2O → D-Fructose + Phosphate  (cytosol)
   Genes: WP_006990143.1

29. Mannose-6-phosphate isomerase, EC 5.3.1.8
   D-Mannose 6-phosphate ⇌ D-Fructose 6-phosphate  (cytosol)
   Genes: WP_006987970.1 or WP_006988686.1 or WP_006989535.1 or WP_040506932.1

30. Phosphoglucomutase, EC 5.4.2.5
   D-Glucose 1-phosphate ⇌ D-Glucose 6-phosphate  (cytosol)
   Genes: WP_006988286.1

31. Glucosamine-6-phosphate deaminase, EC 3.5.99.6
   D-Glucosamine 6-phosphate + H2O → D-Fructose 6-phosphate + Ammonium  (cytosol)
   Genes: WP_006989016.1

32. A-galactosidase (melibiose), EC 3.2.1.22
   H2O + Melibiose → D-Galactose + D-Glucose  (cytosol)
   Genes: WP_006987663.1

33. Galactokinase, EC 2.7.1.6
   ATP + D-Galactose ⇌ ADP + Alpha-D-Galactose 1-phosphate + H+  (cytosol)
   Genes: WP_006987681.1

34. UDPglucose--hexose-1-phosphate uridylyltransferase, EC 2.7.7.12
   Alpha-D-Galactose 1-phosphate + UDPglucose ⇌ D-Glucose 1-phosphate + UDPgalactose  (cytosol)
   Genes: WP_006987682.1

35. UDPglucose 4-epimerase, EC 5.1.3.2
   UDPglucose ⇌ UDPgalactose  (cytosol)
   Genes: WP_006987121.1 or WP_006988077.1 or WP_006988935.1 or WP_006989391.1 or WP_006989931.1

36. Galactitol-1-phosphate dehydrogenase, EC 1.1.1.251, 1.1.1.
   Galactitol 1-phosphate + Nicotinamide adenine dinucleotide ⇌ H+ + Nicotinamide adenine dinucleotide - reduced + D-Tagatose 6-phosphate  (cytosol)

37. Phosphofructokinase, EC 2.7.1.56
   ATP + D-Tagatose 6-phosphate → ADP + H+ + D-Tagatose 1,6-biphosphate  (cytosol)
   Genes: WP_006987660.1

38. Hydroxypyruvate isomerase, EC 5.3.1.22
   Hydroxypyruvate ⇌ 2-Hydroxy-3-oxopropanoate  (cytosol)
   Genes: WP_006987672.1

39. Tartronate semialdehyde reductase, EC 1.1.1.60
   2-Hydroxy-3-oxopropanoate + H+ + Nicotinamide adenine dinucleotide - reduced ⇌ (R)-Glycerate + Nicotinamide adenine dinucleotide  (cytosol)

40. Hydroxypyruvate reductase (NADH), EC 1.1.1.81
   H+ + Hydroxypyruvate + Nicotinamide adenine dinucleotide - reduced → (R)-Glycerate + Nicotinamide adenine dinucleotide  (cytosol)
   Genes: WP_006989303.1

41. Ketoinositol reductase
   Myo-Inositol + Nicotinamide adenine dinucleotide phosphate ⇌ H+ + Nicotinamide adenine dinucleotide phosphate - reduced + 2-Inosose  (cytosol)
   Genes: WP_006990039.1

42. B-galactosidase, EC 3.2.1.23
   H2O + Lactose → D-Galactose + D-Glucose  (cytosol)
   Genes: WP_006988116.1

43. B-galactosidase, EC 3.2.1.23
   H2O + Lactose → D-Galactose + D-Glucose  (periplasm)
   Genes: WP_006988116.1

44. Lactaldehyde dehydrogenase, EC 1.2.1.22
   H2O + L-Lactaldehyde + Nicotinamide adenine dinucleotide → 2 H+ + L-Lactate + Nicotinamide adenine dinucleotide - reduced  (cytosol)
   Genes: WP_006988203.1

45. Lacaldehyde reductase (S-propane-1,2-diol forming), EC 1.1.1.77
   H+ + L-Lactaldehyde + Nicotinamide adenine dinucleotide - reduced ⇌ (S)-Propane-1,2-diol + Nicotinamide adenine dinucleotide  (cytosol)
   Genes: WP_006990301.1

46. Methylmalonyl-CoA mutase
   Succinyl-CoA → (S)-Methylmalonyl-CoA  (cytosol)
   Genes: WP_006987275.1

47. Methylmalonyl-CoA decarboxylase, EC 4.1.1.9
   H+ + (S)-Methylmalonyl-CoA → CO2 + Propanoyl-CoA  (cytosol)

48. Methylmalonyl-CoA epimerase, EC 5.1.99.1
   (R)-Methylmalonyl-CoA ⇌ (S)-Methylmalonyl-CoA  (cytosol)
   Genes: WP_006989010.1

49. Methylmalonyl-CoA mutase, EC 5.4.99.2
   Succinyl-CoA → (R)-Methylmalonyl-CoA  (cytosol)
   Genes: WP_006987275.1

50. Phosphoglycolate phosphatase, EC 3.1.3.18
   2-Phosphoglycolate + H2O → Glycolate + Phosphate  (cytosol)
   Genes: WP_006987819.1

51. Phosphomannomutase, EC 5.4.2.8
   D-Mannose 1-phosphate ⇌ D-Mannose 6-phosphate  (cytosol)
   Genes: WP_006987766.1 or WP_006990406.1

52. Mannose 6-phosphate phosphatase
   H2O + D-Mannose 6-phosphate → D-Mannose + Phosphate  (cytosol)
   Genes: WP_006990143.1

53. Hexokinase (D-mannose:ATP), EC 2.7.1.7
   ATP + D-Mannose → ADP + H+ + D-Mannose 6-phosphate  (cytosol)

54. Sucrose hydrolyzing enzyme, EC 3.2.1.48
   H2O + Sucrose → D-Fructose + D-Glucose  (cytosol)
   Genes: WP_006989509.1 or WP_084810955.1

55. Trehalose-6-phosphate hydrolase, EC 3.2.1.93
   H2O + Alpha,alpha'-Trehalose 6-phosphate → D-Glucose 6-phosphate + D-Glucose  (cytosol)
   Genes: WP_006987609.1 or WP_006987662.1

56. Alpha,alpha-trehalase (periplasm), EC 3.2.1.28
   H2O + Trehalose → 2 D-Glucose  (periplasm)
   Genes: WP_006990109.1

57. Xylose isomerase, EC 5.3.1.5
   D-Xylose ⇌ D-Xylulose  (cytosol)

58. Xylulokinase, EC 2.7.1.17
   ATP + D-Xylulose → ADP + H+ + D-Xylulose 5-phosphate  (cytosol)

59. Amylomaltase (maltotriose), EC 2.4.1.25
   Maltose + Maltotriose → D-Glucose + Maltotetraose  (cytosol)
   Genes: WP_006987605.1

60. Amylomaltase (maltotetraose), EC 2.4.1.25
   Maltose + Maltotetraose → D-Glucose + Maltopentaose  (cytosol)
   Genes: WP_006987605.1

61. Amylomaltase (maltopentaose), EC 2.4.1.25
   Maltose + Maltopentaose → D-Glucose + Maltohexaose  (cytosol)
   Genes: WP_006987605.1

62. Amylomaltase (maltohexaose), EC 2.4.1.25
   Maltose + Maltohexaose → D-Glucose + Maltoheptaose  (cytosol)
   Genes: WP_006987605.1

63. Maltodextrin glucosidase (maltoheptaose), EC 3.2.1.20
   H2O + Maltoheptaose → D-Glucose + Maltohexaose  (cytosol)
   Genes: WP_006987663.1

64. Maltodextrin glucosidase (maltohexaose), EC 3.2.1.20
   H2O + Maltohexaose → D-Glucose + Maltopentaose  (cytosol)
   Genes: WP_006987663.1

65. Maltodextrin glucosidase (maltopentaose), EC 3.2.1.74
   H2O + Maltopentaose → D-Glucose + Maltotetraose  (cytosol)
   Genes: WP_006987663.1

66. Maltodextrin glucosidase (maltotetraose)
   H2O + Maltotetraose → D-Glucose + Maltotriose  (cytosol)
   Genes: WP_006987663.1

67. Maltodextrin glucosidase (maltotriose), EC 3.2.1.20
   H2O + Maltotriose → D-Glucose + Maltose  (cytosol)
   Genes: WP_006987663.1

68. Maltose trehalose isomerase, EC 5.4.99.16
   Trehalose ⇌ Maltose  (cytosol)
   Genes: WP_006987610.1

69. Maltooligosyltrehalose synthase (maltotetraose)
   Maltotetraose → Maltosyltrehalose  (cytosol)
   Genes: WP_006987606.1

70. Maltooligosyltrehalose trehalohydrolase (maltosyltrehalose)
   H2O + Maltosyltrehalose → Maltose + Trehalose  (cytosol)
   Genes: WP_006987608.1

71. Alpha,alpha-trehalase, EC 3.2.1.28
   H2O + Trehalose → 2 D-Glucose  (cytosol)
   Genes: WP_006990109.1

72. Maltooligosyltrehalose synthase (maltopentaose)
   Maltopentaose → Maltotriosyltrehalose  (cytosol)
   Genes: WP_006987606.1

73. Maltooligosyltrehalose trehalohydrolase (maltotriosyltrehalose)
   H2O + Maltotriosyltrehalose → Maltotriose + Trehalose  (cytosol)
   Genes: WP_006987608.1

74. Maltooligosyltrehalose synthase (maltohexaose)
   Maltohexaose → Maltotetraosyltrehalose  (cytosol)
   Genes: WP_006987606.1

75. Maltooligosyltrehalose trehalohydrolase (maltotetraosyltrehalose)
   H2O + Maltotetraosyltrehalose → Maltotetraose + Trehalose  (cytosol)
   Genes: WP_006987608.1

76. Maltooligosyltrehalose synthase (maltoheptaose)
   Maltoheptaose → Maltopentaosyltrehalose  (cytosol)
   Genes: WP_006987606.1

77. Maltooligosyltrehalose trehalohydrolase (maltopentaosyltrehalose)
   H2O + Maltopentaosyltrehalose → Maltopentaose + Trehalose  (cytosol)
   Genes: WP_006987608.1

78. Glycerol-3-phosphatase, EC 3.1.3.21
   Glycerol 3-phosphate + H2O → Glycerol + Phosphate  (cytosol)
   Genes: WP_006990143.1

79. Glycerol kinase, EC 2.7.1.30
   ATP + Glycerol → ADP + Glycerol 3-phosphate + H+  (cytosol)
   Genes: WP_006987851.1

80. Ribose 5-phosphate phosphatase
   H2O + Alpha-D-Ribose 5-phosphate → Phosphate + D-Ribose  (cytosol)
   Genes: WP_006990143.1

81. Ribokinase, EC 2.7.1.15
   ATP + D-Ribose → ADP + H+ + Alpha-D-Ribose 5-phosphate  (cytosol)
   Genes: WP_006987487.1 or WP_006987690.1